Nicotinate and nicotinamide metabolism - Nasonia vitripennis (jewel wasp)
KEGG pathway nvi00760
Organism: Nasonia vitripennis (jewel wasp) (Eukaryotes > Animals > Insects > Hymenoptera)
The steps and any description are KEGG's general ones. This genome's genes are matched to them by orthology.
Class: Metabolism > Metabolism of cofactors and vitamins

## Reactions
  Deamino-NAD+ => NAD+. ATP + Deamino-NAD+ + L-Glutamine + H2O <=> AMP + Diphosphate + NAD+ + L-Glutamate (R00257, EC 6.3.5.1). Catalysed by NAD+ synthase (glutamine-hydrolysing): Nadsyn (100120553).
  Nicotinate D-ribonucleotide <=> Nicotinate. Nicotinate D-ribonucleotide + Diphosphate + ADP + Orthophosphate <=> Nicotinate + 5-Phospho-alpha-D-ribose 1-diphosphate + ATP + H2O + H+ (R01724, EC 6.3.4.21). Catalysed by nicotinate phosphoribosyltransferase: Naprt (100120746).
  Nicotinate D-ribonucleotide => Nicotinate D-ribonucleoside. Nicotinate D-ribonucleotide + H2O <=> Nicotinate D-ribonucleoside + Orthophosphate (R03346, EC 3.1.3.5). Catalysed by 5'-nucleotidase: Nt5b (100121482); 5'-nucleotidase: 100115507.
  Nicotinate D-ribonucleoside <=> Nicotinate. Nicotinate D-ribonucleoside + Orthophosphate <=> Nicotinate + alpha-D-Ribose 1-phosphate + H+ (R02295, EC 2.4.2.1). Catalysed by purine-nucleoside phosphorylase: 100121298.
  Nicotinate D-ribonucleoside => Nicotinate D-ribonucleotide. Nicotinate D-ribonucleotide + ADP <=> Nicotinate D-ribonucleoside + ATP (R03347, EC 2.7.1.173). Catalysed by nicotinamide/nicotinate riboside kinase: Nrk1 (100187708).
  NAD+ => Nicotinamide. NAD+ + H2O <=> Nicotinamide + ADP-ribose (R00102, EC 3.2.2.6). Catalysed by NAD(+) hydrolase SARM1: Sarm (100678982).
  NAD+ => NADP+. ATP + NAD+ <=> ADP + NADP+ (R00104, EC 2.7.1.23). Catalysed by NAD+ kinase: 100116816, Nadk2 (100119584).
  NAD+ => Nicotinamide. NAD+ + Histone N6-acetyl-L-lysine + H2O <=> Nicotinamide + Histone-L-lysine + O-Acetyl-ADP-ribose + H+ (R10633, EC 2.3.1.286). Catalysed by NAD-dependent protein deacetylase sirtuin 1: Sirt1 (100122518); NAD-dependent protein deacetylase sirtuin 2: Sirt2 (100123744); NAD-dependent protein deacetylase/lipoamidase sirtuin 4: 100118450, Sirt4 (100678228); NAD-dependent protein deacetylase sirtuin 5: 100122998; NAD-dependent protein deacetylase sirtuin 6: Sirt6 (100113582); NAD-dependent protein deacetylase sirtuin 7: Sirt7 (100120550).
  NAD+ => Nicotinamide. NAD+ + Protein N6-acetyl-L-lysine + H2O <=> Nicotinamide + Protein lysine + O-Acetyl-ADP-ribose + H+ (R10634, EC 2.3.1.286). Catalysed by NAD-dependent protein deacetylase sirtuin 1: Sirt1; NAD-dependent protein deacetylase sirtuin 2: Sirt2; NAD-dependent protein deacetylase/lipoamidase sirtuin 4: 100118450, Sirt4; NAD-dependent protein deacetylase sirtuin 5: 100122998; NAD-dependent protein deacetylase sirtuin 6: Sirt6; NAD-dependent protein deacetylase sirtuin 7: Sirt7.
  Nicotinamide D-ribonucleotide => Nicotinamide-beta-riboside. Nicotinamide D-ribonucleotide + H2O <=> Nicotinamide-beta-riboside + Orthophosphate (R02323, EC 3.1.3.5). Catalysed by 5'-nucleotidase: Nt5b; 5'-nucleotidase: 100115507.
  Nicotinamide-beta-riboside <=> Nicotinamide. Nicotinamide-beta-riboside + Orthophosphate <=> Nicotinamide + alpha-D-Ribose 1-phosphate (R02294, EC 2.4.2.1). Catalysed by purine-nucleoside phosphorylase: 100121298.
  Nicotinamide-beta-riboside => Nicotinamide D-ribonucleotide. ATP + Nicotinamide-beta-riboside <=> ADP + Nicotinamide D-ribonucleotide (R02324, EC 2.7.1.22). Catalysed by nicotinamide/nicotinate riboside kinase: Nrk1.
